# Glycolysis / Gluconeogenesis - Ralstonia solanacearum PSI07
KEGG pathway rsl00010
Organism: Ralstonia solanacearum PSI07 (Prokaryotes > Bacteria > Betaproteobacteria > Ralstonia)
Genes are placed on KEGG's reference pathway by orthology. The organism may not use every step.
Class: Metabolism > Carbohydrate metabolism

Glycolysis is the process of converting glucose into pyruvate and generating small amounts of ATP (energy) and NADH (reducing power). It is a central pathway that produces important precursor metabolites: six-carbon compounds of glucose-6P and fructose-6P and three-carbon compounds of glycerone-P, glyceraldehyde-3P, glycerate-3P, phosphoenolpyruvate, and pyruvate. Acetyl-CoA, another important precursor metabolite, is produced by oxidative decarboxylation of pyruvate. When the enzyme genes of this pathway are examined in completely sequenced genomes, the reaction steps of three-carbon compounds from glycerone-P to pyruvate form a conserved core module, which is found in almost all organisms and which sometimes contains operon structures in bacterial genomes. Gluconeogenesis is a synthesis pathway of glucose from noncarbohydrate precursors. It is essentially a reversal of glycolysis with minor variations of alternative paths.

Gluconeogenesis, oxaloacetate => fructose-6P (module M00003, complete in this genome):
Step 1: Oxaloacetate => Phosphoenolpyruvate. GTP + Oxaloacetate <=> GDP + Phosphoenolpyruvate + CO2 (R00431, EC 4.1.1.32). Catalysed by phosphoenolpyruvate carboxykinase (GTP): pckG (RPSI07_3363). Alternatively: ITP + Oxaloacetate <=> IDP + Phosphoenolpyruvate + CO2 (R00726, EC 4.1.1.32). Catalysed by phosphoenolpyruvate carboxykinase (GTP): pckG.
Step 2: Phosphoenolpyruvate <=> 2-Phospho-D-glycerate. 2-Phospho-D-glycerate <=> Phosphoenolpyruvate + H2O (R00658, EC 4.2.1.11). Catalysed by enolase 1/2/3: eno (RPSI07_2247).
Step 3: 2-Phospho-D-glycerate <=> 3-Phospho-D-glycerate (R01518, EC 5.4.2.11). Catalysed by 2,3-bisphosphoglycerate-dependent phosphoglycerate mutase: gpmA (RPSI07_3056); 2,3-bisphosphoglycerate-dependent phosphoglycerate mutase: RPSI07_2868.
Step 4: 3-Phospho-D-glycerate <=> 3-Phospho-D-glyceroyl phosphate. ATP + 3-Phospho-D-glycerate <=> ADP + 3-Phospho-D-glyceroyl phosphate (R01512, EC 2.7.2.3). Catalysed by phosphoglycerate kinase: pgk (RPSI07_2782).
Step 5: 3-Phospho-D-glyceroyl phosphate <=> D-Glyceraldehyde 3-phosphate. D-Glyceraldehyde 3-phosphate + Orthophosphate + NAD+ <=> 3-Phospho-D-glyceroyl phosphate + NADH + H+ (R01061, EC 1.2.1.12). Catalysed by glyceraldehyde 3-phosphate dehydrogenase (phosphorylating): gapA (RPSI07_0760).
Step 6: D-Glyceraldehyde 3-phosphate <=> Glycerone phosphate (R01015, EC 5.3.1.1). Catalysed by triosephosphate isomerase (TIM): tpiA (RPSI07_1365).
Step 7: Glycerone phosphate + D-Glyceraldehyde 3-phosphate <=> D-Fructose 1,6-bisphosphate. D-Fructose 1,6-bisphosphate <=> Glycerone phosphate + D-Glyceraldehyde 3-phosphate (R01068, EC 4.1.2.13). Catalysed by fructose-bisphosphate aldolase, class II: fbaA (RPSI07_2780).
Step 8: D-Fructose 1,6-bisphosphate => D-Fructose 6-phosphate. D-Fructose 1,6-bisphosphate + H2O <=> D-Fructose 6-phosphate + Orthophosphate (R00762, EC 3.1.3.11). Catalysed by fructose-1,6-bisphosphatase I: fbp (RPSI07_1307).

Pyruvate oxidation, pyruvate => acetyl-CoA (module M00307, complete in this genome):
Step 1: Pyruvate + Thiamin diphosphate => 2-(alpha-Hydroxyethyl)thiamine diphosphate. Pyruvate + Thiamin diphosphate <=> 2-(alpha-Hydroxyethyl)thiamine diphosphate + CO2 (R00014, EC 1.2.4.1). Catalysed by pyruvate dehydrogenase E1 component: pdhA (RPSI07_1690).
Step 2: 2-(alpha-Hydroxyethyl)thiamine diphosphate + Enzyme N6-(lipoyl)lysine <=> [Dihydrolipoyllysine-residue acetyltransferase] S-acetyldihydrolipoyllysine + Thiamin diphosphate (R03270, EC 1.2.4.1). Catalysed by pyruvate dehydrogenase E1 component: pdhA.
Step 3: [Dihydrolipoyllysine-residue acetyltransferase] S-acetyldihydrolipoyllysine <=> Acetyl-CoA + Enzyme N6-(dihydrolipoyl)lysine. Acetyl-CoA + Enzyme N6-(dihydrolipoyl)lysine <=> CoA + [Dihydrolipoyllysine-residue acetyltransferase] S-acetyldihydrolipoyllysine (R02569, EC 2.3.1.12). Catalysed by pyruvate dehydrogenase E2 component (dihydrolipoyllysine-residue acetyltransferase): pdhB (RPSI07_1691).
- Alternative to steps 1-3: Pyruvate => Acetyl-CoA. Pyruvate + CoA + NAD+ <=> Acetyl-CoA + CO2 + NADH + H+ (R00209, EC 1.2.1.104). Catalysed by pyruvate dehydrogenase E1 component: pdhA; dihydrolipoyl dehydrogenase: pdhL (RPSI07_1693), lpdA (RPSI07_2094); pyruvate dehydrogenase E2 component (dihydrolipoyllysine-residue acetyltransferase): pdhB.
Step 4: Enzyme N6-(dihydrolipoyl)lysine <=> Enzyme N6-(lipoyl)lysine. Enzyme N6-(dihydrolipoyl)lysine + NAD+ <=> Enzyme N6-(lipoyl)lysine + NADH + H+ (R07618, EC 1.8.1.4). Catalysed by dihydrolipoyl dehydrogenase: pdhL, lpdA.

Glycolysis (Embden-Meyerhof pathway), glucose => pyruvate (module M00001, partly present):
Step 1: alpha-D-Glucose => alpha-D-Glucose 6-phosphate. ATP + alpha-D-Glucose <=> ADP + alpha-D-Glucose 6-phosphate (R01786, EC 2.7.1.2). Catalysed by glucokinase: glk (RPSI07_mp1661).
Step 2: alpha-D-Glucose 6-phosphate <=> D-Fructose 6-phosphate (R13199, EC 5.3.1.9). Catalysed by glucose-6-phosphate isomerase: pgi (RPSI07_1764).
Step 3: D-Fructose 6-phosphate => D-Fructose 1,6-bisphosphate. Reaction R00756 or R05805. No gene is listed for this step.
Step 4: D-Fructose 1,6-bisphosphate <=> Glycerone phosphate + D-Glyceraldehyde 3-phosphate. Reaction R01068 (fbaA), as in step 7 of module M00003.
Step 5: Glycerone phosphate <=> D-Glyceraldehyde 3-phosphate. Reaction R01015 (tpiA), as in step 6 of module M00003.
Step 6: D-Glyceraldehyde 3-phosphate <=> 3-Phospho-D-glyceroyl phosphate. Reaction R01061 (gapA), as in step 5 of module M00003.
Step 7: 3-Phospho-D-glyceroyl phosphate <=> 3-Phospho-D-glycerate. Reaction R01512 (pgk), as in step 4 of module M00003.
Step 8: 3-Phospho-D-glycerate <=> 2-Phospho-D-glycerate. Reaction R01518 (gpmA, RPSI07_2868), as in step 3 of module M00003.
Step 9: 2-Phospho-D-glycerate <=> Phosphoenolpyruvate. Reaction R00658 (eno), as in step 2 of module M00003.
Step 10: Phosphoenolpyruvate => Pyruvate. ATP + Pyruvate <=> ADP + Phosphoenolpyruvate (R00200, EC 2.7.1.40). Catalysed by pyruvate kinase: ttuE (RPSI07_mp1425), pykA (RPSI07_2781).

Further reactions:
- alpha-D-Glucose <=> beta-D-Glucose (R01602, EC 5.1.3.3). Catalysed by aldose 1-epimerase: RPSI07_0755, RPSI07_2308.
- beta-D-Glucose => beta-D-Glucose 6-phosphate. ATP + beta-D-Glucose <=> ADP + beta-D-Glucose 6-phosphate (R01600, EC 2.7.1.2). Catalysed by glucokinase: glk.
- alpha-D-Glucose 6-phosphate <=> beta-D-Glucose 6-phosphate (R02739, EC 5.3.1.9). Catalysed by glucose-6-phosphate isomerase: pgi.
- alpha-D-Glucose 6-phosphate <=> beta-D-Fructose 6-phosphate (R02740, EC 5.3.1.9). Catalysed by glucose-6-phosphate isomerase: pgi.
- Pyruvate <=> Phosphoenolpyruvate. ATP + Pyruvate + H2O <=> AMP + Phosphoenolpyruvate + Orthophosphate (R00199, EC 2.7.9.2). Catalysed by pyruvate, water dikinase: ppsA (RPSI07_1940).
- Acetate => Acetyl-CoA. ATP + Acetate + CoA <=> AMP + Diphosphate + Acetyl-CoA (R00235, EC 6.2.1.1). Catalysed by acetyl-CoA synthetase: acsA (RPSI07_1478), RPSI07_mp1301, RPSI07_mp0528.
- Acetaldehyde <=> Acetate. Acetaldehyde + NAD+ + H2O <=> Acetate + NADH + H+ (R00710, EC 1.2.1.3). Catalysed by aldehyde dehydrogenase (NAD+): RPSI07_1122, betB (RPSI07_mp1039), RPSI07_1913.
- Acetaldehyde <=> Acetate. Acetaldehyde + NADP+ + H2O <=> Acetate + NADPH + H+ (R00711, EC 1.2.1.-). Catalysed by aldehyde dehydrogenase: aldA (RPSI07_0359).
- Ethanol <=> Acetaldehyde. Ethanol + NADP+ <=> Acetaldehyde + NADPH + H+ (R00746, EC 1.1.1.2). Catalysed by alcohol dehydrogenase (NADP+): ELI (RPSI07_mp1443), RPSI07_mp0936, RPSI07_mp0389.
- Ethanol <=> Acetaldehyde. Ethanol + NAD+ <=> Acetaldehyde + NADH + H+ (R00754, EC 1.1.1.1). Catalysed by S-(hydroxymethyl)glutathione dehydrogenase / alcohol dehydrogenase: adhI (RPSI07_2746); alcohol dehydrogenase, propanol-preferring: adhA (RPSI07_0355), RPSI07_1540.
- D-Glucose 1-phosphate <=> alpha-D-Glucose 6-phosphate (R00959, EC 5.4.2.2). Catalysed by phosphomannomutase / phosphoglucomutase: cpsG (RPSI07_2659).

Compounds on the reference map, across all species:
Pyruvate; Acetyl-CoA; D-Glucose; Acetate; Oxaloacetate; Thiamin diphosphate; Phosphoenolpyruvate; Acetaldehyde; D-Fructose 6-phosphate; D-Glucose 1-phosphate; Glycerone phosphate; D-Glyceraldehyde 3-phosphate; (S)-Lactate; 3-Phospho-D-glycerate; beta-D-Glucose; 3-Phospho-D-glyceroyl phosphate; alpha-D-Glucose; D-Fructose 1,6-bisphosphate; Ethanol; 2-Phospho-D-glycerate; alpha-D-Glucose 6-phosphate; 2,3-Bisphospho-D-glycerate; beta-D-Glucose 6-phosphate; Salicin; 2-(alpha-Hydroxyethyl)thiamine diphosphate; Arbutin; Arbutin 6-phosphate; Salicin 6-phosphate; Enzyme N6-(lipoyl)lysine; Enzyme N6-(dihydrolipoyl)lysine; [Dihydrolipoyllysine-residue acetyltransferase] S-acetyldihydrolipoyllysine

Modules complete in this genome:
- Glycolysis, core module involving three-carbon compounds (M00002)
- Gluconeogenesis, oxaloacetate => fructose-6P (M00003)
- Pyruvate oxidation, pyruvate => acetyl-CoA (M00307)

Related pathways:
- Citrate cycle (TCA cycle); Pentose phosphate pathway; Starch and sucrose metabolism; Pyruvate metabolism; Propanoate metabolism; Carbon fixation in photosynthetic organisms
